Organism: Zea mays
Source: MapMan bin assignment (MapMan store resource 537)

Genes assigned to this bin (3):
- LOC100284974 (clathrin assembly protein)
- LOC100284872 (clathrin assembly protein)
- LOC100280691 (uncharacterized LOC100280691)

MapMan bin: Vesicle trafficking > multi-pathway trafficking regulation > clathrin coated vesicle (CCV) machinery > CCV accessory factor activities > clathrin assembly protein (PICALM9)
Identifier: 22.5.1.8.5
Parent bin: Vesicle trafficking > multi-pathway trafficking regulation > clathrin coated vesicle (CCV) machinery > CCV accessory factor activities
